Photosystem I in Lacibacter sediminis S13-6-22

Genome GCF_014168535.1 (Bacteroidota); 1 of 17 orthologous groups present.

- Ycf37, Photosystem I assembly protein Ycf37, contains TPR repeats (COG5714): H4075_RS09840 (WP_182806343.1, 1075 aa)
Not found in this genome: PsaA (COG5701), PsaB (COG5702), PsaC (COG5703), PsaD (COG5704), PsaE (COG5705), PsaF (COG5706), PsaI (COG5707), PsaJ (COG5708), PsaK (COG5709), PsaL (COG5710), PsaM (COG5711), Ycf4 (COG5712), Ycf3 (COG5713), Ycf33 (COG5715), LHCA5 (COG5743), PsaX (COG5745)
